Myo-inositol biosynthesis in Gloeophyllum trabeum ATCC 11539

Class: Polyol metabolism. Proteins placed by automatic annotation (unreviewed entries).

Sub-pathway: myo-inositol from D-glucose 6-phosphate
Step 1 of 2: inositol-3-phosphate synthase (EC 5.5.1.4). Genes: GLOTRDRAFT_111171 (S7RLF2)
  D-glucose 6-phosphate = 1D-myo-inositol 3-phosphate [RHEA:10716]
Step 2 of 2: inositol-phosphate phosphatase (EC 3.1.3.25). Genes: GLOTRDRAFT_101913 (S7QL68)
  a myo-inositol phosphate + H2O = myo-inositol + phosphate [RHEA:24056]
